Isopentenyl diphosphate biosynthesis via DXP pathway in Berryella wangjianweii

Class: Isoprenoid biosynthesis. Proteins placed by automatic annotation (unreviewed entries).

Sub-pathway: isopentenyl diphosphate from 1-deoxy-D-xylulose 5-phosphate
Step 1 of 6: 1-deoxy-D-xylulose-5-phosphate reductoisomerase (EC 1.1.1.267). Genes: dxr (HLV38_02850, A0A6M8IZM5)
  2-C-methyl-D-erythritol 4-phosphate + NADP(+) = 1-deoxy-D-xylulose 5-phosphate + NADPH + H(+) [RHEA:13717]
Step 2 of 6: 2-C-methyl-D-erythritol 4-phosphate cytidylyltransferase (EC 2.7.7.60). Genes: ispD (HLV38_02650, A0A6M8J0U1)
  2-C-methyl-D-erythritol 4-phosphate + CTP + H(+) = 4-CDP-2-C-methyl-D-erythritol + diphosphate [RHEA:13429]
Step 3 of 6: 4-(cytidine 5'-diphospho)-2-C-methyl-D-erythritol kinase (EC 2.7.1.148). Genes: ispE (HLV38_04820, A0A6M8J1T0)
  4-CDP-2-C-methyl-D-erythritol + ATP = 4-CDP-2-C-methyl-D-erythritol 2-phosphate + ADP + H(+) [RHEA:18437]
Step 4 of 6: 2-C-methyl-D-erythritol 2,4-cyclodiphosphate synthase (EC 4.6.1.12). Genes: ispF (HLV38_02645, A0A6M8J3G8)
  4-CDP-2-C-methyl-D-erythritol 2-phosphate = 2-C-methyl-D-erythritol 2,4-cyclic diphosphate + CMP [RHEA:23864]
Step 5 of 6: (E)-4-hydroxy-3-methylbut-2-enyl-diphosphate synthase (flavodoxin) (EC 1.17.7.3). Genes: ispG (HLV38_02840, A0A6M8J671)
  (2E)-4-hydroxy-3-methylbut-2-enyl diphosphate + oxidized [flavodoxin] + H2O + 2 H(+) = 2-C-methyl-D-erythritol 2,4-cyclic diphosphate + reduced [flavodoxin] [RHEA:43604]
Step 6 of 6: 4-hydroxy-3-methylbut-2-enyl diphosphate reductase (EC 1.17.7.4). Genes: ispH (HLV38_00560, A0A6M8J5P8)
  isopentenyl diphosphate + 2 oxidized [2Fe-2S]-[ferredoxin] + H2O = (2E)-4-hydroxy-3-methylbut-2-enyl diphosphate + 2 reduced [2Fe-2S]-[ferredoxin] + 2 H(+) [RHEA:24488]
  dimethylallyl diphosphate + 2 oxidized [2Fe-2S]-[ferredoxin] + H2O = (2E)-4-hydroxy-3-methylbut-2-enyl diphosphate + 2 reduced [2Fe-2S]-[ferredoxin] + 2 H(+) [RHEA:24825]
